Organism: Bifidobacterium bohemicum DSM 22767. Proteins placed by automatic annotation (unreviewed entries).

Other members. Genes: BBOH_0494 (A0A086ZGP3)

Pathway: tetrahydrofolate biosynthesis (cofactor biosynthesis) in Bifidobacterium bohemicum DSM 22767.
